Dafachronic acid biosynthesis in Camponotus floridanus

Class: Steroid hormone biosynthesis. Proteins placed by automatic annotation (unreviewed entries).

Member: cholesterol 7-desaturase (EC 1.14.19.21). Genes: EAG_06168 (E2AEG8)
  cholesterol + NADH + O2 + H(+) = 7-dehydrocholesterol + NAD(+) + 2 H2O [RHEA:51644]
  cholesterol + NADPH + O2 + H(+) = 7-dehydrocholesterol + NADP(+) + 2 H2O [RHEA:45024]
